Cell division > DNA replication > elongation > DNA polymerase delta complex > component POLD4
Oryza sativa Japonica Group, MapMan bin assignment (MapMan store resource 541)

Identifier: 13.1.3.2.4
Parent bin: Cell division > DNA replication > elongation > DNA polymerase delta complex

Genes assigned to this bin (3):
- LOC112936215 (uncharacterized LOC112936215)
- LOC4344737 (uncharacterized LOC4344737)
- LOC4347604 (uncharacterized LOC4347604)
